A KEGG organism pathway
Organism: Candidatus Endoriftia persephonae (Prokaryotes > Bacteria > other Gammaproteobacteria > Endoriftia)
Derived from the reference map by orthology, which does not show that the pathway is active here.
Only part of this genome's gene assignments is listed here.

[Reactions]
  L-Alanine <=> Pyruvate. L-Alanine + NAD+ + H2O <=> Pyruvate + Ammonia + NADH + H+ (R00396, EC 1.4.1.1). Catalysed by alanine dehydrogenase: ald (L0Y14_08150).

The pathway described above: Taurine and hypotaurine metabolism - Candidatus Endoriftia persephonae
KEGG pathway eps00430
Class: Metabolism > Metabolism of other amino acids
